Coenzyme A biosynthesis in Bifidobacterium ruminantium

Class: Cofactor biosynthesis. Proteins placed by automatic annotation (unreviewed entries).

Sub-pathway: CoA from (R)-pantothenate
Step 1 of 5: pantothenate kinase (EC 2.7.1.33). Genes: coaX (BRUM_1322, A0A087D1Y8)
  (R)-pantothenate + ATP = (R)-4'-phosphopantothenate + ADP + H(+) [RHEA:16373]
Step 3 of 5: phosphopantothenoylcysteine decarboxylase (EC 4.1.1.36); phosphopantothenate--cysteine ligase (CTP) (EC 6.3.2.5). Genes: coaBC (BRUM_1321, A0A087D1Y7)
  N-[(R)-4-phosphopantothenoyl]-L-cysteine + H(+) = (R)-4'-phosphopantetheine + CO2 [RHEA:16793]
  (R)-4'-phosphopantothenate + L-cysteine + CTP = N-[(R)-4-phosphopantothenoyl]-L-cysteine + CMP + diphosphate + H(+) [RHEA:19397]
Step 4 of 5: pantetheine-phosphate adenylyltransferase (EC 2.7.7.3). Genes: coaD (BRUM_0618, A0A087CW28)
  (R)-4'-phosphopantetheine + ATP + H(+) = 3'-dephospho-CoA + diphosphate [RHEA:19801]
Step 5 of 5: dephospho-CoA kinase (EC 2.7.1.24). Genes: coaE (BRUM_0881, A0A087D2C0)
  3'-dephospho-CoA + ATP = ADP + CoA + H(+) [RHEA:18245]
